Dimethylallyl diphosphate biosynthesis in Phytopseudomonas punonensis

Class: Isoprenoid biosynthesis. Proteins placed by automatic annotation (unreviewed entries).

Sub-pathway: dimethylallyl diphosphate from (2E)-4-hydroxy-3-methylbutenyl diphosphate
Step 1 of 1: 4-hydroxy-3-methylbut-2-enyl diphosphate reductase (EC 1.17.7.4). Genes: ispH (SAMN05216288_0107, A0A1M7MVH0)
  isopentenyl diphosphate + 2 oxidized [2Fe-2S]-[ferredoxin] + H2O = (2E)-4-hydroxy-3-methylbut-2-enyl diphosphate + 2 reduced [2Fe-2S]-[ferredoxin] + 2 H(+) [RHEA:24488]
  dimethylallyl diphosphate + 2 oxidized [2Fe-2S]-[ferredoxin] + H2O = (2E)-4-hydroxy-3-methylbut-2-enyl diphosphate + 2 reduced [2Fe-2S]-[ferredoxin] + 2 H(+) [RHEA:24825]
